A KEGG organism pathway
Organism: Sphingomonas sp. KC8 (Prokaryotes > Bacteria > Alphaproteobacteria > Sphingomonas)
Projected from a reference pathway through KEGG orthologs, so not all of it need apply to this organism.

Interactions and regulation (reference wiring, genes placed by orthology)
* Key: -> activation, -| inhibition, => induced expression, =| repressed expression, --- binding, -+- dissociation, ..> indirect effect, -/- lost interaction, ... state change.
* KC8_00005 [dnaA] => KC8_07845 [gcrA]; KC8_07375 [dnaB]
* KC8_07845 [gcrA] => KC8_04835 [ctrA]
* KC8_07845 [gcrA] =| KC8_07375 [dnaB]
* KC8_04835 [ctrA] => KC8_15300 [divK]; KC8_09105 [ftsQ]; KC8_09095 [ftsZ]; KC8_09100 [ftsA]; KC8_09135 [ftsW]; KC8_09130 [murG]; KC8_17345 [ccrM]; KC8_04450 [flp]/KC8_04455 [flp]; KC8_07290 [rcdA]
* KC8_15300 [divK] -| KC8_00465 [cckA]
* KC8_00465 [cckA] -> KC8_01505 [chpT] (phosphorylation)
* KC8_01505 [chpT] -> KC8_04835 [ctrA] (phosphorylation)
* KC8_01505 [chpT] -| KC8_19045 [cpdR] (phosphorylation)
* KC8_01675 [lon] -| KC8_17345 [ccrM]
* the complex of KC8_01660 [clpP] + KC8_01665 [clpX] -| KC8_04835 [ctrA]
* the complex of KC8_01660 [clpP] + KC8_01665 [clpX] -| KC8_19045 [cpdR]

Genes
* KC8_01675: ATP-dependent protease La [K01338; EC 3.4.21.53]
* KC8_01660: ATP-dependent Clp protease proteolytic subunit [K01358; EC 3.4.21.92]
* KC8_00005: chromosomal replication initiation protein [K02313]
* KC8_07375: replicative DNA helicase [K02314; EC 5.6.2.3]
* KC8_09130: undecaprenyldiphospho-muramoylpentapeptide beta-N-acetylglucosaminyltransferase [K02563; EC 2.4.1.227]
* KC8_04450: hypothetical protein [K02651]
* KC8_04455: hypothetical protein [K02651]
* KC8_09095: cell division protein FtsZ [K03531]
* KC8_01665: ATP-dependent protease ATP-binding subunit ClpX [K03544]
* KC8_09135: cell division protein FtsW [K03588; EC 2.4.99.28]
* KC8_09105: cell division protein FtsQ [K03589]
* KC8_09100: cell division protein FtsA [K03590]
* KC8_15300: transcriptional regulator [K11443]
* KC8_07695: zinc metalloprotease [K11749; EC 3.4.24.-]
* KC8_17345: DNA methylase N-4/N-6 domain-containing protein [K13581; EC 2.1.1.72]
* KC8_07845: GcrA cell cycle regulator [K13583]
* KC8_04835: cell cycle transcriptional regulator CtrA [K13584]
* KC8_00465: sensor histidine kinase [K13587; EC 2.7.13.3]
* KC8_01505: hypothetical protein [K13588]
* KC8_19045: transcriptional regulator [K13589]
* KC8_07290: regulator of CtrA degradation [K13592]

Name of this pathway: Cell cycle - Caulobacter - Sphingomonas sp. KC8
KEGG pathway spkc04112
Class: Cellular Processes > Cell growth and death
